Alloclostridium_intestinigallinarum_corn_gapFilled_adapted (ParkinsonLab/Chicken_microbiome): L-aspartate degradation II (aerobic)
Organism: Candidatus Alloclostridium intestinigallinarum
3 reactions and 1 gene.

reaction | equation | compartment | EC | gene rule | PMID
rxn00187_c0: L-Glutamate:ammonia ligase (ADP-forming) | ATP + NH3 + L-Glutamate → H+ + ADP + Phosphate + L-Glutamine | cytosol | 6.3.1.2 | k141_1500_1779_13 | -
rxn31278_c0: glutamine synthetase, putative | ATP + NH3 + Undecaprenyl-diphospho-N-acetylmuramoyl-(N-acetylglucosamine)-L-alanyl-D-glutamyl-L-lysyl-D-alanyl-D-alanine → H+ + ADP + Phosphate + Undecaprenyl-diphospho-N-acetylmuramoyl-(N-acetylglucosamine)-L-alanyl-D-glutaminyl-L-lysyl-D-alanyl-D-alanine | cytosol | 6.3.1.2 | k141_1500_1779_13 | -
rxn31279_c0: glutamine synthetase, putative | ATP + NH3 + Undecaprenyl-diphospho-N-acetylmuramoyl--N-acetylglucosamine-L-ala-D-glu-meso-2-6-diaminopimeloyl-D-ala-D-ala → H+ + ADP + Phosphate + Undecaprenyl-diphospho-N-acetylmuramoyl-(N-acetylglucosamine)-L-alanyl-D-glutaminyl-meso-2,6-diaminopimeloyl-D-alanyl-D-alanine | cytosol | 6.3.1.2 | k141_1500_1779_13 | -